MapMan bin: Protein modification > targeting peptide maturation > mitochondrion > mitochondrial intermediate peptidase (OCT1/MIP)
Species: Oryza sativa ssp. indica
Database: MapMan bin assignment (PLAZA 5.0)
Identifier: 18.11.2.4
Parent bin: Protein modification > targeting peptide maturation > mitochondrion

Genes assigned to this bin (1):
- OsR498G0613207900.01
